One subsystem of AGORA2 Haemophilus parainfluenzae HK2019, a genome-scale metabolic model of Haemophilus parainfluenzae HK2019, version 2.01: 12 reactions and 21 genes.
Reactions are grouped by the subsystem they have in other AGORA2 strains.

- D-Allose + ATP <=> ADP + D-Allose 6-phosphate + H+ in the cytoplasm. ATP:D-allose 6-phosphotransferase, encoded by WP_005697257.1.
- ATP + Erythritol <=> ADP + D-Erythritol 4-phosphate in the cytoplasm. ATP:erythritol 4-phosphotransferase, encoded by HMPREF1119_RS00265 or WP_005700128.1.
- beta-D-fructofuranose 2,6-bisphosphate(4-) + H2O => D-Fructose 6-phosphate + phosphate in the cytoplasm. Fructose-2, 6-Bisphosphate 2-Phosphatase (EC 3.1.3.46), encoded by HMPREF1119_RS00420 or HMPREF1119_RS02520.
- D-Mannose 6-phosphate <=> D-Fructose 6-phosphate in the cytoplasm. Mannose-6-Phosphate Isomerase (EC 5.3.1.8), encoded by HMPREF1119_RS01295 or HMPREF1119_RS05865 or WP_005698213.1.
- ATP + L-fucose => ADP + L-Fucose 1-phosphate + H+ in the cytoplasm. Fucokinase (EC 2.7.1.52), encoded by WP_005699155.1 or HMPREF1119_RS08575.
- D-Mannose 1-phosphate <=> D-Mannose 6-phosphate in the cytoplasm. Phosphomannomutase (EC 5.4.2.8), encoded by WP_005698308.1.
- H2O + NAD+ + Salicylaldehyde <=> 2 H+ + NADH + Salicylic acid, o-Hydroxybenzoic acid in the cytoplasm. salicylaldehyde:NAD+ oxidoreductase, encoded by WP_005699320.1 or WP_005699012.1 or HMPREF1119_RS08885 or HMPREF1119_RS07650.
- D-glucose <=> D-Fructose in the cytoplasm. xylose isomerase (EC 5.3.1.5), encoded by WP_005699380.1 or HMPREF1119_RS07200.
- ATP + D-Fructose => ADP + D-Fructose 6-phosphate + H+ in the cytoplasm. Hexokinase (D-Fructose:ATP) (EC 2.7.1.1, 2.7.1.4), no gene assigned.
- ATP + D-Fructose => ADP + D-Fructose 1-phosphate + H+ in the cytoplasm. Ketohexokinase (EC 2.7.1.3), encoded by HMPREF1119_RS09165.
- D-Fructose 1-phosphate <=> Dihydroxyacetone phosphate + D-Glyceraldehyde in the cytoplasm. D-Fructose 1-Phosphate D-Glyceraldehyde-3-Phosphate-Lyase (EC 4.1.2.13), encoded by HMPREF1119_RS04765.
- ATP + D-Glyceraldehyde => ADP + Glyceraldehyde 3-phosphate + H+ in the cytoplasm. Triokinase (EC 2.7.1.28), encoded by HMPREF1119_RS05040 or WP_005699632.1.

Subsystem: Fructose and mannose metabolism